Organism: Sulfitobacter sabulilitoris. Proteins placed by automatic annotation (unreviewed entries).

Sub-pathway: UMP from uracil
Step 1 of 1: uracil phosphoribosyltransferase (EC 2.4.2.9). Genes: upp (FDT80_07490, A0A5S3PM76)
  UMP + diphosphate = 5-phospho-alpha-D-ribose 1-diphosphate + uracil [RHEA:13017]

Pathway: UMP biosynthesis via salvage pathway (pyrimidine metabolism) in Sulfitobacter sabulilitoris.
